Type II secretion/Type IV pili in Ferrovum myxofaciens

Genome GCF_013181415.1 (Betaproteobacteria); 9 of 27 orthologous groups present.

- GspC, Type II secretion system/type IV pili GspC/PulC/PilP protein, contains PDZ domain (COG3031): HO274_RS03970 (WP_273121631.1, 145 aa)
- GspD, Type II/type III secretion systems/type IV pilus secretin GspD/PulD/PilQ/YscC/InvG/EscC/HrcC,GspD/ SctC family (COG1450): HO274_RS03930 (WP_273121619.1, 780 aa)
- GspE, Type II secretion system/type IV pilus assembly ATPase GspE/PulE/PilB (COG2804): HO274_RS03925 (WP_273121618.1, 476 aa)
- GspF, Type II secretion system/type IV pilus membrane platform protein GspF/PulF/PilC (COG1459): HO274_RS03920 (WP_031596597.1, 403 aa)
- GspN, Type II secretion system protein GspN/PulN (COG6001): HO274_RS03935 (WP_062187889.1, 250 aa)
- GspO, Type II secretion system/type IV prepilin peptidase GspO/PulO/PilD (COG1989): HO274_RS05480 (WP_273121988.1, 226 aa)
- GspO, Type II secretion system/type IV prepilin peptidase GspO/PulO/PilD (COG2165): HO274_RS03960 (WP_031597706.1, 132 aa), HO274_RS03965 (WP_273121630.1, 154 aa)
- PulJ, Type II secretion system protein PulJ/XcpW (COG4795): HO274_RS03955 (WP_273121628.1, 199 aa)
- PilF, Type IV pilus assembly pilotin PilF, contains TPR repeats (COG3063): HO274_RS09200 (WP_273118984.1, 544 aa), HO274_RS10455 (WP_273119399.1, 931 aa)
Not found in this genome: EpsS (COG6003), FimT (COG4970), GspL (COG4972), GspM (COG3166), GspS (COG6002), ComE (COG4796), PilO (COG3167), FimV (COG3170), PilA (COG4969), PilE (COG4968), PilJ (COG6004), PilT (COG2805), PilV (COG4967), PilW (COG4966), PilX (COG4726), PilY1 (COG3419), PilX2 (COG6006), PilY2 (COG6005)
